Organism: Streptococcus vicugnae. Proteins placed by automatic annotation (unreviewed entries).

Sub-pathway: L-leucine from 3-methyl-2-oxobutanoate
Step 1 of 4: 2-isopropylmalate synthase (EC 2.3.3.13). Genes: leuA (E0E04_01550, A0A4R5G7T6)
  3-methyl-2-oxobutanoate + acetyl-CoA + H2O = (2S)-2-isopropylmalate + CoA + H(+) [RHEA:21524]
Step 2 of 4: 3-isopropylmalate dehydratase (EC 4.2.1.33). Genes: leuD (E0E04_01570, A0A4R5G697), leuC (E0E04_01565, A0A4R5G716)
  (2R,3S)-3-isopropylmalate = (2S)-2-isopropylmalate [RHEA:32287]
Step 3 of 4: 3-isopropylmalate dehydrogenase (EC 1.1.1.85). Genes: leuB (E0E04_01555, A0A4R5G641)
  (2R,3S)-3-isopropylmalate + NAD(+) = 4-methyl-2-oxopentanoate + CO2 + NADH [RHEA:32271]
Step 4 of 4: branched-chain-amino-acid transaminase (EC 2.6.1.42). Genes: E0E04_06150 (A0A4V2ZCI4)
  L-isoleucine + 2-oxoglutarate = (S)-3-methyl-2-oxopentanoate + L-glutamate [RHEA:24801]
  L-leucine + 2-oxoglutarate = 4-methyl-2-oxopentanoate + L-glutamate [RHEA:18321]
  L-valine + 2-oxoglutarate = 3-methyl-2-oxobutanoate + L-glutamate [RHEA:24813]

Pathway: L-leucine biosynthesis (amino-acid biosynthesis) in Streptococcus vicugnae.
